Hydrogen sulfide biosynthesis in Nocardia arthritidis

Class: Sulfur metabolism. Proteins placed by automatic annotation (unreviewed entries).

Sub-pathway: sulfite from sulfate
Step 1 of 3: sulfate adenylyltransferase (EC 2.7.7.4); adenylyl-sulfate kinase (EC 2.7.1.25). Genes: cysC (F5544_20085, A0A6G9YF22), cysC (F5544_30045, A0A6G9YKX2)
  sulfate + ATP + H(+) = adenosine 5'-phosphosulfate + diphosphate [RHEA:18133]
  adenosine 5'-phosphosulfate + ATP = 3'-phosphoadenylyl sulfate + ADP + H(+) [RHEA:24152]
